Minicystis-rosea (paromita98/RECONSTRUCTION-OF-GENOME-SCALE-METABOLIC-MODEL): trehalose degradation II (cytosolic)
Organism: Minicystis rosea
6 reactions and 2 genes.

1. alpha,alpha-Trehalose glucohydrolase, EC 3.2.1.28
   H2O + TRHL → 2 D-Glucose  (cytosol)
   Genes: NZ_CP016211_1_15108078_15106303 or NZ_CP016211_1_2279299_2277563

2. ATP:D-glucose 6-phosphotransferase, EC 2.7.1.1, 2.7.1.2
   D-Glucose + ATP → H+ + ADP + D-glucose-6-phosphate  (cytosol)

3. R06103, EC 3.2.1.28
   H2O + TRHL → 2 ALPHA-D-GLUCOSE  (cytosol)
   Genes: NZ_CP016211_1_15108078_15106303 or NZ_CP016211_1_2279299_2277563

4. ATP:alpha-D-glucose 6-phosphotransferase, EC 2.7.1.1, 2.7.1.2
   ATP + ALPHA-D-GLUCOSE → H+ + ADP + 6-O-phosphonato-alpha-D-glucopyranose  (cytosol)

5. Trehalase, EC 3.2.1.28
   H2O + TRHL → 2 beta-D-Glucose  (cytosol)
   Genes: NZ_CP016211_1_15108078_15106303 or NZ_CP016211_1_2279299_2277563

6. ATP:beta-D-glucose 6-phosphotransferase, EC 2.7.1.1, 2.7.1.2
   beta-D-Glucose + ATP → H+ + ADP + beta-D-Glucose 6-phosphate  (cytosol)